One subsystem of EMBL GEMs Nocardia vinacea NBRC 16497, a genome-scale metabolic model of Nocardia vinacea NBRC 16497: 108 reactions and 66 genes.
The model file names no subsystems; reactions are grouped by the subsystem or pathway that their identifiers have in BiGG, VMH, KEGG or MetaCyc, so a group may be only a fragment of its pathway.

1. 3-oxoacyl-[acyl-carrier-protein] reductase (n-C4:0), EC 1.1.1.100
   Acetoacetyl-ACP + H+ + NADPH <-> (3R)-3-Hydroxyacyl-[acyl-carrier protein] + NADP+  (cytosol)
   Genes: WP_040690540.1 or WP_040691319.1 or WP_040692644.1 or WP_040700989.1 or WP_040701692.1

2. 3-hydroxyacyl-[acyl-carrier-protein] dehydratase (n-C4:0), EC 4.2.1.58
   (3R)-3-Hydroxyacyl-[acyl-carrier protein] -> But-2-enoyl-[acyl-carrier protein] + H2O  (cytosol)
   Genes: WP_083898432.1

3. Enoyl-[acyl-carrier-protein] reductase (NADH) (n-C4:0), EC 2.3.1.-
   But-2-enoyl-[acyl-carrier protein] + H+ + NADH -> Butyryl-ACP (n-C4:0ACP) + NAD+  (cytosol)
   Genes: WP_040690287.1

4. 3-oxoacyl-[acyl-carrier-protein] synthase (n-C6:0), EC 2.3.1.86
   Butyryl-ACP (n-C4:0ACP) + H+ + Malonyl-[acyl-carrier protein] -> 3-Oxohexanoyl-[acyl-carrier protein] + Acyl carrier protein + CO2  (cytosol)
   Genes: WP_040694038.1 or WP_051182932.1 or WP_083897988.1

5. 3-oxoacyl-[acyl-carrier-protein] reductase (n-C6:0), EC 2.3.1.86
   3-Oxohexanoyl-[acyl-carrier protein] + H+ + NADPH <-> (R)-3-Hydroxyhexanoyl-[acyl-carrier protein] + NADP+  (cytosol)
   Genes: WP_040690540.1 or WP_040691319.1 or WP_040692644.1 or WP_040700989.1 or WP_040701692.1

6. 3-hydroxyacyl-[acyl-carrier-protein] dehydratase (n-C6:0), EC 4.2.1.59
   (R)-3-Hydroxyhexanoyl-[acyl-carrier protein] -> H2O + Trans-Hex-2-enoyl-[acyl-carrier protein]  (cytosol)
   Genes: WP_083898432.1

7. Enoyl-[acyl-carrier-protein] reductase (NADH) (n-C6:0), EC 2.3.1.-
   H+ + NADH + Trans-Hex-2-enoyl-[acyl-carrier protein] -> Hexanoyl-ACP (n-C6:0ACP) + NAD+  (cytosol)
   Genes: WP_040690287.1

8. 3-oxoacyl-[acyl-carrier-protein] synthase (n-C8:0), EC 2.3.1.86
   H+ + Hexanoyl-ACP (n-C6:0ACP) + Malonyl-[acyl-carrier protein] -> 3-Oxooctanoyl-[acyl-carrier protein] + Acyl carrier protein + CO2  (cytosol)
   Genes: WP_040694038.1 or WP_051182932.1 or WP_083897988.1

9. 3-oxoacyl-[acyl-carrier-protein] reductase (n-C8:0), EC 2.3.1.86
   3-Oxooctanoyl-[acyl-carrier protein] + H+ + NADPH <-> (R)-3-Hydroxyoctanoyl-[acyl-carrier protein] + NADP+  (cytosol)
   Genes: WP_040690540.1 or WP_040691319.1 or WP_040692644.1 or WP_040700989.1 or WP_040701692.1

10. 3-hydroxyacyl-[acyl-carrier-protein] dehydratase (n-C8:0), EC 4.2.1.59
   (R)-3-Hydroxyoctanoyl-[acyl-carrier protein] -> H2O + Trans-Oct-2-enoyl-[acyl-carrier protein]  (cytosol)
   Genes: WP_083898432.1

11. Enoyl-[acyl-carrier-protein] reductase (NADH) (n-C8:0), EC 2.3.1.-
   H+ + NADH + Trans-Oct-2-enoyl-[acyl-carrier protein] -> NAD+ + Octanoyl-ACP (n-C8:0ACP)  (cytosol)
   Genes: WP_040690287.1

12. 3-oxoacyl-[acyl-carrier-protein] synthase (n-C10:0), EC 2.3.1.86
   H+ + Malonyl-[acyl-carrier protein] + Octanoyl-ACP (n-C8:0ACP) -> 3-Oxodecanoyl-[acyl-carrier protein] + Acyl carrier protein + CO2  (cytosol)
   Genes: WP_040694038.1 or WP_051182932.1 or WP_083897988.1

13. 3-oxoacyl-[acyl-carrier-protein] reductase (n-C10:0), EC 2.3.1.86
   3-Oxodecanoyl-[acyl-carrier protein] + H+ + NADPH <-> (R)-3-Hydroxydecanoyl-[acyl-carrier protein] + NADP+  (cytosol)
   Genes: WP_040690540.1 or WP_040691319.1 or WP_040692644.1 or WP_040700989.1 or WP_040701692.1

14. 3-hydroxyacyl-[acyl-carrier-protein] dehydratase (n-C10:0), EC 4.2.1.59
   (R)-3-Hydroxydecanoyl-[acyl-carrier protein] -> H2O + Trans-Dec-2-enoyl-[acyl-carrier protein]  (cytosol)
   Genes: WP_083898432.1

15. Enoyl-[acyl-carrier-protein] reductase (NADH) (n-C10:0), EC 2.3.1.-
   H+ + NADH + Trans-Dec-2-enoyl-[acyl-carrier protein] -> Decanoyl-ACP (n-C10:0ACP) + NAD+  (cytosol)
   Genes: WP_040690287.1

16. 3-oxoacyl-[acyl-carrier-protein] synthase (n-C12:0), EC 2.3.1.86
   Decanoyl-ACP (n-C10:0ACP) + H+ + Malonyl-[acyl-carrier protein] -> 3-Oxododecanoyl-[acyl-carrier protein] + Acyl carrier protein + CO2  (cytosol)
   Genes: WP_040694038.1 or WP_051182932.1 or WP_083897988.1

17. 3-oxoacyl-[acyl-carrier-protein] reductase (n-C12:0), EC 2.3.1.86
   3-Oxododecanoyl-[acyl-carrier protein] + H+ + NADPH <-> (R)-3-Hydroxydodecanoyl-[acyl-carrier protein] + NADP+  (cytosol)
   Genes: WP_040690540.1 or WP_040691319.1 or WP_040692644.1 or WP_040700989.1 or WP_040701692.1

18. 3-hydroxyacyl-[acyl-carrier-protein] dehydratase (n-C12:0), EC 4.2.1.59
   (R)-3-Hydroxydodecanoyl-[acyl-carrier protein] -> H2O + Trans-Dodec-2-enoyl-[acyl-carrier protein]  (cytosol)
   Genes: WP_083898432.1

19. Enoyl-[acyl-carrier-protein] reductase (NADH) (n-C12:0), EC 2.3.1.-
   H+ + NADH + Trans-Dodec-2-enoyl-[acyl-carrier protein] -> Dodecanoyl-ACP (n-C12:0ACP) + NAD+  (cytosol)
   Genes: WP_040690287.1

20. 3-oxoacyl-[acyl-carrier-protein] synthase (n-C14:0), EC 2.3.1.86
   Dodecanoyl-ACP (n-C12:0ACP) + H+ + Malonyl-[acyl-carrier protein] -> 3-Oxotetradecanoyl-[acyl-carrier protein] + Acyl carrier protein + CO2  (cytosol)
   Genes: WP_040694038.1 or WP_051182932.1 or WP_083897988.1

21. 3-oxoacyl-[acyl-carrier-protein] reductase (n-C14:0), EC 2.3.1.86
   3-Oxotetradecanoyl-[acyl-carrier protein] + H+ + NADPH <-> (R)-3-Hydroxytetradecanoyl-[acyl-carrier protein] + NADP+  (cytosol)
   Genes: WP_040690540.1 or WP_040691319.1 or WP_040692644.1 or WP_040700989.1 or WP_040701692.1

22. 3-hydroxyacyl-[acyl-carrier-protein] dehydratase (n-C14:0), EC 4.2.1.59
   (R)-3-Hydroxytetradecanoyl-[acyl-carrier protein] -> H2O + Trans-Tetradec-2-enoyl-[acyl-carrier protein]  (cytosol)
   Genes: WP_083898432.1

23. Enoyl-[acyl-carrier-protein] reductase (NADH) (n-C14:0), EC 2.3.1.-
   H+ + NADH + Trans-Tetradec-2-enoyl-[acyl-carrier protein] -> Myristoyl-ACP (n-C14:0ACP) + NAD+  (cytosol)
   Genes: WP_040690287.1

24. 3-oxoacyl-[acyl-carrier-protein] synthase (n-C16:0), EC 2.3.1.86
   H+ + Malonyl-[acyl-carrier protein] + Myristoyl-ACP (n-C14:0ACP) -> 3-Oxohexadecanoyl-[acyl-carrier protein] + Acyl carrier protein + CO2  (cytosol)
   Genes: WP_040694038.1 or WP_051182932.1 or WP_083897988.1

25. 3-oxoacyl-[acyl-carrier-protein] reductase (n-C16:0), EC 2.3.1.86
   3-Oxohexadecanoyl-[acyl-carrier protein] + H+ + NADPH <-> R-3-hydroxypalmitoyl-[acyl-carrier protein] + NADP+  (cytosol)
   Genes: WP_040690540.1 or WP_040691319.1 or WP_040692644.1 or WP_040700989.1 or WP_040701692.1

26. 3-hydroxyacyl-[acyl-carrier-protein] dehydratase (n-C16:0), EC 4.2.1.59
   R-3-hydroxypalmitoyl-[acyl-carrier protein] -> H2O + Trans-Hexadec-2-enoyl-[acyl-carrier protein]  (cytosol)
   Genes: WP_083898432.1

27. Enoyl-[acyl-carrier-protein] reductase (NADH) (n-C16:0), EC 1.3.1.9
   H+ + NADH + Trans-Hexadec-2-enoyl-[acyl-carrier protein] -> NAD+ + Palmitoyl-ACP (n-C16:0ACP)  (cytosol)
   Genes: WP_040690287.1

28. 3-oxoacyl-[acyl-carrier-protein] synthase (n-C18:0), EC 2.3.1.41
   H+ + Malonyl-[acyl-carrier protein] + Palmitoyl-ACP (n-C16:0ACP) -> 3-Oxooctadecanoyl-[acyl-carrier protein] + Acyl carrier protein + CO2  (cytosol)
   Genes: WP_040694038.1 or WP_051182932.1 or WP_083897988.1

29. 3-oxoacyl-[acyl-carrier-protein] reductase (n-C18:0), EC 1.1.1.100
   3-Oxooctadecanoyl-[acyl-carrier protein] + H+ + NADPH <-> (R)-3-Hydroxyoctadecanoyl-[acyl-carrier protein] + NADP+  (cytosol)
   Genes: WP_040690540.1 or WP_040691319.1 or WP_040692644.1 or WP_040700989.1 or WP_040701692.1

30. 3-hydroxyacyl-[acyl-carrier-protein] dehydratase (n-C18:0), EC 4.2.1.61
   (R)-3-Hydroxyoctadecanoyl-[acyl-carrier protein] -> H2O + Trans-octadec-2-enoyl-[acyl-carrier protein]  (cytosol)
   Genes: WP_083898432.1

31. Enoyl-[acyl-carrier-protein] reductase (NADH) (n-C18:0), EC 1.3.1.9
   H+ + NADH + Trans-octadec-2-enoyl-[acyl-carrier protein] -> NAD+ + Octadecanoyl-ACP (n-C18:0ACP)  (cytosol)
   Genes: WP_040690287.1

32. Acyl-[acyl-carrier-protein] synthetase (n-C14:0), EC 6.2.1.20
   Acyl carrier protein + ATP + Tetradecanoate (n-C14:0) -> AMP + Myristoyl-ACP (n-C14:0ACP) + Diphosphate  (cytosol)
   Genes: WP_040695059.1 or WP_083897999.1

33. Acyl-[acyl-carrier-protein] synthetase  (n-C14:1), EC 6.2.1.20
   Acyl carrier protein + ATP + Tetradecenoate (n-C14:1) -> AMP + Diphosphate + Cis-tetradec-7-enoyl-[acyl-carrier protein] (n-C14:1)  (cytosol)
   Genes: WP_040695059.1 or WP_083897999.1

34. 3-oxoacyl-[acyl-carrier-protein] synthase (n-C16:1), EC 2.3.1.41
   H+ + Malonyl-[acyl-carrier protein] + Cis-tetradec-7-enoyl-[acyl-carrier protein] (n-C14:1) -> 3-oxo-cis-palm-9-eoyl-[acyl-carrier protein] + Acyl carrier protein + CO2  (cytosol)
   Genes: WP_040694038.1 or WP_051182932.1 or WP_083897988.1

35. 3-oxoacyl-[acyl-carrier-protein] reductase (n-C16:1), EC 1.1.1.100
   3-oxo-cis-palm-9-eoyl-[acyl-carrier protein] + H+ + NADPH -> (R)-3-hydroxy-cis-palm-9-eoyl-[acyl-carrier protein] + NADP+  (cytosol)
   Genes: WP_040690540.1 or WP_040691319.1 or WP_040692644.1 or WP_040700989.1 or WP_040701692.1

36. 3-hydroxyacyl-[acyl-carrier-protein] dehydratase (n-C16:1), EC 4.2.1.61
   (R)-3-hydroxy-cis-palm-9-eoyl-[acyl-carrier protein] -> H2O + Trans-3-cis-9-palmitoleoyl-[acyl-carrier protein]  (cytosol)
   Genes: WP_083898432.1

37. Enoyl-[acyl-carrier-protein] reductase (NADH) (n-C16:1), EC 1.3.1.9
   H+ + NADH + Trans-3-cis-9-palmitoleoyl-[acyl-carrier protein] -> Cis-hexadec-9-enoyl-[acyl-carrier protein] (n-C16:1) + NAD+  (cytosol)
   Genes: WP_040690287.1

38. 3-oxoacyl-[acyl-carrier-protein] synthase (n-C18:1), EC 2.3.1.179
   H+ + Cis-hexadec-9-enoyl-[acyl-carrier protein] (n-C16:1) + Malonyl-[acyl-carrier protein] -> 3-oxo-cis-vacc-11-enoyl-[acyl-carrier protein] + Acyl carrier protein + CO2  (cytosol)
   Genes: WP_040694038.1 or WP_051182932.1 or WP_083897988.1

39. 3-oxoacyl-[acyl-carrier-protein] reductase (n-C18:1), EC 1.1.1.100
   3-oxo-cis-vacc-11-enoyl-[acyl-carrier protein] + H+ + NADPH -> (R)-3-hydroxy-cis-vacc-11-enoyl-[acyl-carrier protein] + NADP+  (cytosol)
   Genes: WP_040690540.1 or WP_040691319.1 or WP_040692644.1 or WP_040700989.1 or WP_040701692.1

40. 3-hydroxyacyl-[acyl-carrier-protein] dehydratase (n-C18:1), EC 4.2.1.61
   (R)-3-hydroxy-cis-vacc-11-enoyl-[acyl-carrier protein] -> H2O + Trans-3-cis-11-vacceoyl-[acyl-carrier protein]  (cytosol)
   Genes: WP_083898432.1

41. Enoyl-[acyl-carrier-protein] reductase (NADH) (n-C18:1), EC 1.3.1.9
   H+ + NADH + Trans-3-cis-11-vacceoyl-[acyl-carrier protein] -> NAD+ + Cis-octadec-11-enoyl-[acyl-carrier protein] (n-C18:1)  (cytosol)
   Genes: WP_040690287.1

42. Acyl-[acyl-carrier-protein] synthetase  (n-C16:0), EC 6.2.1.20
   Acyl carrier protein + ATP + Hexadecanoate (n-C16:0) -> AMP + Palmitoyl-ACP (n-C16:0ACP) + Diphosphate  (cytosol)
   Genes: WP_040695059.1 or WP_083897999.1

43. Acyl-[acyl-carrier-protein] synthetase  (n-C16:1)
   Acyl carrier protein + ATP + Hexadecenoate (n-C16:1) -> AMP + Cis-hexadec-9-enoyl-[acyl-carrier protein] (n-C16:1) + Diphosphate  (cytosol)
   Genes: WP_040695059.1 or WP_083897999.1

44. Acyl-[acyl-carrier-protein] synthetase  (n-C18:1)
   Acyl carrier protein + ATP + Octadecenoate (n-C18:1) -> AMP + Cis-octadec-11-enoyl-[acyl-carrier protein] (n-C18:1) + Diphosphate  (cytosol)
   Genes: WP_040695059.1 or WP_083897999.1

45. Acyl-[acyl-carrier-protein] synthetase  (n-C18:0), EC 6.2.1.20
   Acyl carrier protein + ATP + Octadecanoate (n-C18:0) -> AMP + Octadecanoyl-ACP (n-C18:0ACP) + Diphosphate  (cytosol)
   Genes: WP_040695059.1 or WP_083897999.1

46. Acyl-[acyl-carrier-protein] synthetase  (n-C12:0), EC 6.2.1.
   Acyl carrier protein + ATP + Dodecanoate (n-C12:0) -> AMP + Dodecanoyl-ACP (n-C12:0ACP) + Diphosphate  (cytosol)
   Genes: WP_040695059.1 or WP_083897999.1

47. Acyl-[acyl-carrier-protein] synthetase  (n-C10:0), EC 6.2.1.20
   Acyl carrier protein + ATP + Decanoate (n-C10:0) -> AMP + Decanoyl-ACP (n-C10:0ACP) + Diphosphate  (cytosol)
   Genes: WP_040695059.1 or WP_083897999.1

48. Acyl-[acyl-carrier-protein] synthetase  (n-C8:0), EC 6.2.1.
   Acyl carrier protein + ATP + Octanoate (n-C8:0) -> AMP + Octanoyl-ACP (n-C8:0ACP) + Diphosphate  (cytosol)
   Genes: WP_040695059.1 or WP_083897999.1

49. Trans-2-decenoyl-ACP isomerase
   Trans-Dec-2-enoyl-[acyl-carrier protein] <-> Cis-dec-3-enoyl-[acyl-carrier protein] (n-C10:1)  (cytosol)
   Genes: WP_083898432.1

50. 3-oxoacyl-[acyl-carrier-protein] synthase (n-C12:1), EC 2.3.1.41
   Cis-dec-3-enoyl-[acyl-carrier protein] (n-C10:1) + H+ + Malonyl-[acyl-carrier protein] -> 3-oxo-cis-dodec-5-enoyl-[acyl-carrier protein] + Acyl carrier protein + CO2  (cytosol)
   Genes: WP_040694038.1 or WP_051182932.1 or WP_083897988.1

51. 3-oxoacyl-[acyl-carrier-protein] reductase (n-C12:1), EC 1.1.1.100
   3-oxo-cis-dodec-5-enoyl-[acyl-carrier protein] + H+ + NADPH -> (R)-3-hydroxy-cis-dodec-5-enoyl-[acyl-carrier protein] + NADP+  (cytosol)
   Genes: WP_040690540.1 or WP_040691319.1 or WP_040692644.1 or WP_040700989.1 or WP_040701692.1

52. 3-hydroxyacyl-[acyl-carrier-protein] dehydratase (n-C12:1), EC 4.2.1.61
   (R)-3-hydroxy-cis-dodec-5-enoyl-[acyl-carrier protein] -> H2O + Trans-3-cis-5-dodecenoyl-[acyl-carrier protein]  (cytosol)
   Genes: WP_083898432.1

53. Enoyl-[acyl-carrier-protein] reductase (NADH) (n-C12:1), EC 1.3.1.9
   H+ + NADH + Trans-3-cis-5-dodecenoyl-[acyl-carrier protein] -> Cis-dodec-5-enoyl-[acyl-carrier protein] (n-C12:1) + NAD+  (cytosol)
   Genes: WP_040690287.1

54. 3-oxoacyl-[acyl-carrier-protein] synthase (n-C14:1), EC 2.3.1.41
   Cis-dodec-5-enoyl-[acyl-carrier protein] (n-C12:1) + H+ + Malonyl-[acyl-carrier protein] -> 3-oxo-cis-myristol-7-eoyl-[acyl-carrier protein] + Acyl carrier protein + CO2  (cytosol)
   Genes: WP_040694038.1 or WP_051182932.1 or WP_083897988.1

55. 3-oxoacyl-[acyl-carrier-protein] reductase (n-C14:1), EC 1.1.1.100
   3-oxo-cis-myristol-7-eoyl-[acyl-carrier protein] + H+ + NADPH -> (R)-3-hydroxy-cis-myristol-7-eoyl-[acyl-carrier protein] + NADP+  (cytosol)
   Genes: WP_040690540.1 or WP_040691319.1 or WP_040692644.1 or WP_040700989.1 or WP_040701692.1

56. 3-hydroxyacyl-[acyl-carrier-protein] dehydratase (n-C14:1), EC 4.2.1.61
   (R)-3-hydroxy-cis-myristol-7-eoyl-[acyl-carrier protein] -> H2O + Trans-3-cis-7-myristoleoyl-[acyl-carrier protein]  (cytosol)
   Genes: WP_083898432.1

57. Enoyl-[acyl-carrier-protein] reductase (NADH) (n-C14:1), EC 1.3.1.9
   H+ + NADH + Trans-3-cis-7-myristoleoyl-[acyl-carrier protein] -> NAD+ + Cis-tetradec-7-enoyl-[acyl-carrier protein] (n-C14:1)  (cytosol)
   Genes: WP_040690287.1

58. D-alanine-D-alanine ligase (reversible), EC 6.3.2.4
   2 D-Alanine + ATP <-> ADP + D-Alanyl-D-alanine + H+ + Phosphate  (cytosol)
   Genes: WP_040693475.1 or WP_051182402.1

59. UDP-N-acetylmuramoyl-L-alanyl-D-glutamyl-meso-2,6-diaminopimeloyl-D-alanyl-D-alanine synthetase, EC 6.3.2.10
   D-Alanyl-D-alanine + ATP + UDP-N-acetylmuramoyl-L-alanyl-D-gamma-glutamyl-meso-2,6-diaminopimelate -> ADP + H+ + Phosphate + UDP-N-acetylmuramoyl-L-alanyl-D-glutamyl-meso-2,6-diaminopimeloyl-D-alanyl-D-alanine  (cytosol)
   Genes: WP_040688645.1

60. Phospho-N-acetylmuramoyl-pentapeptide-transferase (meso-2,6-diaminopimelate), EC 2.7.8.13
   Undecaprenyl phosphate + UDP-N-acetylmuramoyl-L-alanyl-D-glutamyl-meso-2,6-diaminopimeloyl-D-alanyl-D-alanine -> Undecaprenyl-diphospho-N-acetylmuramoyl-L-alanyl-D-glutamyl-meso-2,6-diaminopimeloyl-D-alanyl-D-alanine + UMP  (cytosol)
   Genes: WP_040688647.1

61. UDP-N-acetylglucosamine-N-acetylmuramyl-(pentapeptide)pyrophosphoryl-undecaprenol N-acetylglucosamine transferase, EC 2.4.1.227
   UDP-N-acetyl-D-glucosamine + Undecaprenyl-diphospho-N-acetylmuramoyl-L-alanyl-D-glutamyl-meso-2,6-diaminopimeloyl-D-alanyl-D-alanine -> H+ + Undecaprenyl-diphospho-N-acetylmuramoyl-(N-acetylglucosamine)-L-ala-D-glu-meso-2,6-diaminopimeloyl-D-ala-D-ala + UDP  (cytosol)
   Genes: WP_040699788.1 or WP_083897797.1

62. Ethanolamine ammonia-lyase, EC 4.3.1.7
   Ethanolamine -> Acetaldehyde + Ammonium  (cytosol)

63. Fatty-acid-CoA ligase (decanoate transport via vectoral Co-A coupling)
   ATP [cytosol] + CoA [cytosol] + Decanoate (n-C10:0) [periplasm] + H+ [periplasm] -> AMP [cytosol] + Decanoyl-CoA (n-C10:0CoA) [cytosol] + H+ [cytosol] + Diphosphate [cytosol]
   Genes: WP_040686516.1 or WP_040690254.1 or WP_040693277.1 or WP_040693280.1 or WP_040694486.1 or WP_040695405.1 or WP_051183082.1 or WP_051183152.1 or WP_085998740.1

64. Fatty-acid-CoA thioesterase (decanoate), EC 3.1.2.2
   Decanoyl-CoA (n-C10:0CoA) + H2O -> CoA + Decanoate (n-C10:0) + H+  (cytosol)
   Genes: WP_040700301.1 or WP_051183434.1

65. Fatty-acid-CoA ligase (dodecanoate transport via vectoral Co-A coupling)
   ATP [cytosol] + CoA [cytosol] + Dodecanoate (n-C12:0) [periplasm] + H+ [periplasm] -> AMP [cytosol] + Dodecanoyl-CoA (n-C12:0CoA) [cytosol] + H+ [cytosol] + Diphosphate [cytosol]
   Genes: WP_040686516.1 or WP_040690254.1 or WP_040693277.1 or WP_040693280.1 or WP_040694486.1 or WP_040695405.1 or WP_051183082.1 or WP_051183152.1 or WP_085998740.1

66. Fatty-acid-CoA thioesterase (dodecanoate), EC 3.1.2.2
   Dodecanoyl-CoA (n-C12:0CoA) + H2O -> CoA + Dodecanoate (n-C12:0) + H+  (cytosol)
   Genes: WP_040700301.1 or WP_051183434.1

67. Fatty-acid-CoA ligase (tetradecanoate transport via vectoral Co-A coupling)
   ATP [cytosol] + CoA [cytosol] + H+ [periplasm] + Tetradecanoate (n-C14:0) [periplasm] -> AMP [cytosol] + H+ [cytosol] + Diphosphate [cytosol] + Tetradecanoyl-CoA (n-C14:0CoA) [cytosol]
   Genes: WP_040686516.1 or WP_040690254.1 or WP_040693277.1 or WP_040693280.1 or WP_040694486.1 or WP_040695405.1 or WP_051183082.1 or WP_051183152.1 or WP_085998740.1

68. Fatty-acid-CoA thioesterase (tetradecanoate), EC 3.1.2.2
   H2O + Tetradecanoyl-CoA (n-C14:0CoA) -> CoA + H+ + Tetradecanoate (n-C14:0)  (cytosol)
   Genes: WP_040700301.1 or WP_051181894.1 or WP_051183434.1 or WP_083898085.1

69. Fatty-acid-CoA ligase (tetradecenoate transport via vectoral Co-A coupling)
   ATP [cytosol] + CoA [cytosol] + H+ [periplasm] + Tetradecenoate (n-C14:1) [periplasm] -> AMP [cytosol] + H+ [cytosol] + Diphosphate [cytosol] + Tetradecenoyl-CoA (n-C14:1CoA) [cytosol]
   Genes: WP_040686516.1 or WP_040690254.1 or WP_040693277.1 or WP_040695405.1 or WP_051183082.1 or WP_051183152.1 or WP_085998740.1

70. Fatty-acid-CoA thioesterase (tetradecenoate)
   H2O + Tetradecenoyl-CoA (n-C14:1CoA) -> CoA + H+ + Tetradecenoate (n-C14:1)  (cytosol)
   Genes: WP_040700301.1 or WP_051183434.1

71. Fatty-acid-CoA ligase (hexadecanoate transport via vectoral Co-A coupling)
   ATP [cytosol] + CoA [cytosol] + H+ [periplasm] + Hexadecanoate (n-C16:0) [periplasm] -> AMP [cytosol] + H+ [cytosol] + Palmitoyl-CoA (n-C16:0CoA) [cytosol] + Diphosphate [cytosol]
   Genes: WP_040686516.1 or WP_040690254.1 or WP_040693277.1 or WP_040693280.1 or WP_040694486.1 or WP_040695405.1 or WP_051183082.1 or WP_051183152.1 or WP_085998740.1

72. Fatty-acid-CoA thioesterase (hexadecanoate), EC 3.1.2.22
   H2O + Palmitoyl-CoA (n-C16:0CoA) -> CoA + H+ + Hexadecanoate (n-C16:0)  (cytosol)
   Genes: WP_040700301.1 or WP_051181894.1 or WP_051183434.1 or WP_083898085.1

73. Fatty-acid-CoA ligase (hexadecenoate transport via vectoral Co-A coupling)
   ATP [cytosol] + CoA [cytosol] + H+ [periplasm] + Hexadecenoate (n-C16:1) [periplasm] -> AMP [cytosol] + H+ [cytosol] + Hexadecenoyl-CoA (n-C16:1CoA) [cytosol] + Diphosphate [cytosol]
   Genes: WP_040686516.1 or WP_040690254.1 or WP_040693277.1 or WP_040695405.1 or WP_051183082.1 or WP_051183152.1 or WP_085998740.1

74. Fatty-acid-CoA thioesterase (hexadecenoate)
   H2O + Hexadecenoyl-CoA (n-C16:1CoA) -> CoA + H+ + Hexadecenoate (n-C16:1)  (cytosol)
   Genes: WP_040700301.1 or WP_051183434.1 or WP_083898085.1

75. Fatty-acid-CoA ligase (octadecanoate transport via vectoral Co-A coupling)
   ATP [cytosol] + CoA [cytosol] + H+ [periplasm] + Octadecanoate (n-C18:0) [periplasm] -> AMP [cytosol] + H+ [cytosol] + Diphosphate [cytosol] + Stearoyl-CoA (n-C18:0CoA) [cytosol]
   Genes: WP_040686516.1 or WP_040690254.1 or WP_040693277.1 or WP_040695405.1 or WP_051183082.1 or WP_051183152.1 or WP_085998740.1

76. Fatty-acid-CoA thioesterase (octadecanoate), EC 3.1.2.2
   H2O + Stearoyl-CoA (n-C18:0CoA) -> CoA + H+ + Octadecanoate (n-C18:0)  (cytosol)
   Genes: WP_040700301.1 or WP_051181894.1 or WP_051183434.1

77. Fatty-acid-CoA ligase (octadecenoate transport via vectoral Co-A coupling)
   ATP [cytosol] + CoA [cytosol] + H+ [periplasm] + Octadecenoate (n-C18:1) [periplasm] -> AMP [cytosol] + H+ [cytosol] + Octadecenoyl-CoA (n-C18:1CoA) [cytosol] + Diphosphate [cytosol]
   Genes: WP_040686516.1 or WP_040690254.1 or WP_040693277.1 or WP_040695405.1 or WP_051183082.1 or WP_051183152.1 or WP_085998740.1

78. Fatty-acid-CoA thioesterase (octadecenoate)
   H2O + Octadecenoyl-CoA (n-C18:1CoA) -> CoA + H+ + Octadecenoate (n-C18:1)  (cytosol)
   Genes: WP_040700301.1 or WP_051183434.1

79. Fatty-acid-CoA ligase (hexanoate transport via vectoral Co-A coupling)
   ATP [cytosol] + CoA [cytosol] + H+ [periplasm] + Hexanoate (n-C6:0) [periplasm] -> AMP [cytosol] + H+ [cytosol] + Hexanoyl-CoA (n-C6:0CoA) [cytosol] + Diphosphate [cytosol]
   Genes: WP_040686516.1 or WP_040690254.1 or WP_040693277.1 or WP_040693280.1 or WP_040694486.1 or WP_040695405.1 or WP_051183082.1 or WP_051183152.1 or WP_085998740.1

80. Fatty-acid-CoA thioesterase (hexanoate)
   H2O + Hexanoyl-CoA (n-C6:0CoA) -> CoA + H+ + Hexanoate (n-C6:0)  (cytosol)
   Genes: WP_040700301.1 or WP_051183434.1

81. Fatty-acid-CoA ligase (octanoate transport via vectoral Co-A coupling)
   ATP [cytosol] + CoA [cytosol] + H+ [periplasm] + Octanoate (n-C8:0) [periplasm] -> AMP [cytosol] + H+ [cytosol] + Octanoyl-CoA (n-C8:0CoA) [cytosol] + Diphosphate [cytosol]
   Genes: WP_040686516.1 or WP_040690254.1 or WP_040693277.1 or WP_040693280.1 or WP_040694486.1 or WP_040695405.1 or WP_051183082.1 or WP_051183152.1 or WP_085998740.1

82. Fatty-acid-CoA thioesterase (octanoate)
   H2O + Octanoyl-CoA (n-C8:0CoA) -> CoA + H+ + Octanoate (n-C8:0)  (cytosol)
   Genes: WP_040700301.1 or WP_051183434.1

83. Glucosamine-1-phosphate N-acetyltransferase, EC 2.3.1.157
   Acetyl-CoA + D-Glucosamine 1-phosphate -> N-Acetyl-D-glucosamine 1-phosphate + CoA + H+  (cytosol)
   Genes: WP_040695320.1 or WP_040698701.1

84. UDP-N-acetylglucosamine diphosphorylase, EC 2.7.7.23
   N-Acetyl-D-glucosamine 1-phosphate + H+ + UTP -> Diphosphate + UDP-N-acetyl-D-glucosamine  (cytosol)
   Genes: WP_040695320.1 or WP_040698701.1

85. UDP-N-acetylglucosamine 1-carboxyvinyltransferase, EC 2.5.1.7
   Phosphoenolpyruvate + UDP-N-acetyl-D-glucosamine -> Phosphate + UDP-N-acetyl-3-O-(1-carboxyvinyl)-D-glucosamine  (cytosol)
   Genes: WP_040687144.1

86. UDP-N-acetylenolpyruvoylglucosamine reductase, EC 1.3.1.98
   H+ + NADPH + UDP-N-acetyl-3-O-(1-carboxyvinyl)-D-glucosamine -> NADP+ + UDP-N-acetylmuramate  (cytosol)
   Genes: WP_051182610.1

87. UDP-N-acetylmuramoyl-L-alanine synthetase, EC 6.3.2.8
   L-Alanine + ATP + UDP-N-acetylmuramate -> ADP + H+ + Phosphate + UDP-N-acetylmuramoyl-L-alanine  (cytosol)
   Genes: WP_083897788.1

88. UDP-N-acetylmuramoyl-L-alanyl-D-glutamate synthetase, EC 6.3.2.9
   ATP + D-Glutamate + UDP-N-acetylmuramoyl-L-alanine -> ADP + H+ + Phosphate + UDP-N-acetylmuramoyl-L-alanyl-D-glutamate  (cytosol)
   Genes: WP_040688650.1

89. UDP-N-acetylmuramoyl-L-alanyl-D-glutamyl-meso-2,6-diaminopimelate synthetase, EC 6.3.2.13
   Meso-2,6-Diaminoheptanedioate + ATP + UDP-N-acetylmuramoyl-L-alanyl-D-glutamate -> ADP + H+ + Phosphate + UDP-N-acetylmuramoyl-L-alanyl-D-gamma-glutamyl-meso-2,6-diaminopimelate  (cytosol)
   Genes: WP_040686006.1 or WP_083897796.1

90. Alpha-D-glucose cytidylyltransferase, EC 2.7.7.33
   CTP + D-Glucose 1-phosphate + H+ <-> Diphosphate + CDP-glucose  (cytosol)
   Genes: WP_040698819.1

91. CDP glucose 4 6 dehydratase, EC 4.2.1.45
   CDP-glucose -> H2O + CDP-4-dehydro-6-deoxy-D-glucose  (cytosol)

92. CDP 4 dehydro 6 deoxyglucose reductase
   H+ + NADH + CDP-4-dehydro-6-deoxy-D-glucose -> H2O + NAD+ + CDP-4-dehydro-3-6-dideoxy-D-glucose  (cytosol)

93. CDP abequose synthase
   H+ + NADH + CDP-4-dehydro-3-6-dideoxy-D-glucose -> NAD+ + CDP-abequose  (cytosol)

94. Glucose-1-phosphate thymidylyltransferase, EC 2.7.7.24
   DTTP + D-Glucose 1-phosphate + H+ -> DTDPglucose + Diphosphate  (cytosol)
   Genes: WP_040685899.1

95. DTDPglucose 4,6-dehydratase, EC 4.2.1.46
   DTDPglucose -> DTDP-4-dehydro-6-deoxy-D-glucose + H2O  (cytosol)
   Genes: WP_040685850.1 or WP_040685856.1 or WP_040689610.1 or WP_040697765.1 or WP_040699785.1

96. DTDP-4-dehydrorhamnose 3,5-epimerase, EC 5.1.3.13
   DTDP-4-dehydro-6-deoxy-D-glucose -> DTDP-4-dehydro-6-deoxy-L-mannose  (cytosol)
   Genes: WP_040685848.1 or WP_040698815.1

97. DTDP-4-dehydrorhamnose reductase, EC 1.1.1.133
   DTDP-4-dehydro-6-deoxy-L-mannose + H+ + NADPH -> DTDP-L-rhamnose + NADP+  (cytosol)
   Genes: WP_051182479.1

98. UTP-glucose-1-phosphate uridylyltransferase (irreversible), EC 2.7.7.9
   D-Glucose 1-phosphate + H+ + UTP -> Diphosphate + UDPglucose  (cytosol)
   Genes: WP_040688664.1 or WP_040695413.1

99. UDPglucose 6-dehydrogenase, EC 1.1.1.22
   H2O + 2 NAD+ + UDPglucose -> 3 H+ + 2 NADH + UDP-D-glucuronate  (cytosol)
   Genes: WP_040697092.1

100. Glutamine-fructose-6-phosphate transaminase, EC 2.6.1.16
   D-Fructose 6-phosphate + L-Glutamine -> D-Glucosamine 6-phosphate + L-Glutamate  (cytosol)
   Genes: WP_040686702.1 or WP_040696447.1

101. Phosphoglucosamine mutase, EC 5.4.2.10
   D-Glucosamine 1-phosphate <-> D-Glucosamine 6-phosphate  (cytosol)

102. Glutamate racemase, EC 5.1.1.3
   D-Glutamate <-> L-Glutamate  (cytosol)
   Genes: WP_040695822.1

103. Myo-inositol 1-phosphatase, EC 3.1.3.25
   H2O + 1D-myo-Inositol 1-phosphate -> Myo-Inositol + Phosphate  (cytosol)
   Genes: WP_040688877.1 or WP_040691074.1 or WP_051182248.1 or WP_051182364.1 or WP_083898006.1

104. O-antigen Acetyl-Transferase
   Acetyl-CoA + Undecaprenyl diphosphate galactose-rhamnose-mannose-abequose -> CoA + Undecaprenyl diphosphate galactose-rhamnose-mannose-abequose-acetyl  (cytosol)

105. Undecaprenyl-diphosphatase
   H2O + Undecaprenyl diphosphate -> H+ + Phosphate + Undecaprenyl phosphate  (cytosol)
   Genes: WP_040691226.1 or WP_040695449.1 or WP_040698834.1 or WP_051183329.1 or WP_083898355.1

106. Undecaprenyl-diphosphatase (periplasm)
   H2O + Undecaprenyl diphosphate -> H+ + Phosphate + Undecaprenyl phosphate  (extracellular space)
   Genes: WP_083898355.1

107. GDP-mannose phyrophosphatase, EC 3.6.1.21
   GDP-D-mannose + H2O -> GMP + 2 H+ + D-Mannose 1-phosphate  (cytosol)

108. Mannose-1-phosphate guanylyltransferase (GDP), EC 2.7.7.22
   GDP + H+ + D-Mannose 1-phosphate -> GDP-D-mannose + Phosphate  (cytosol)
   Genes: WP_040694959.1

Genes: WP_083898432.1, WP_040690540.1, WP_040691319.1, WP_040692644.1, WP_040700989.1, WP_040701692.1, WP_040694038.1, WP_051182932.1, WP_083897988.1, WP_040695059.1, WP_083897999.1, WP_040693475.1, WP_051182402.1, WP_040690287.1, WP_040700301.1, WP_051183434.1, WP_051181894.1, WP_083898085.1, WP_040686516.1, WP_040690254.1, WP_040693277.1, WP_040693280.1, WP_040694486.1, WP_040695405.1, WP_051183082.1, WP_051183152.1, WP_085998740.1, WP_040695320.1, WP_040698701.1, WP_040698819.1, WP_040685899.1, WP_040688664.1, WP_040695413.1, WP_040686702.1, WP_040696447.1, WP_040695822.1, WP_040694959.1, WP_040688877.1, WP_040691074.1, WP_051182248.1, WP_051182364.1, WP_083898006.1, WP_040688647.1, WP_040685848.1, WP_040698815.1, WP_051182479.1, WP_040685850.1, WP_040685856.1, WP_040689610.1, WP_040697765.1, WP_040699785.1, WP_040686006.1, WP_083897796.1, WP_040687144.1, WP_040699788.1, WP_083897797.1, WP_040688650.1, WP_083897788.1, WP_051182610.1, WP_040691226.1, WP_040695449.1, WP_040698834.1, WP_051183329.1, WP_083898355.1, WP_040697092.1, WP_040688645.1

Subsystem: Cell Envelope Biosynthesis